Thiamine metabolism - Dyella sp. GSA-30
KEGG pathway dyg00730
Organism: Dyella sp. GSA-30 (Prokaryotes > Bacteria > other Gammaproteobacteria > Dyella)
The steps and any description are KEGG's general ones. This genome's genes are matched to them by orthology.
Class: Metabolism > Metabolism of cofactors and vitamins

Thiamine salvage pathway, HMP/HET => TMP (module M00899, complete in this genome)
(1) 5-(2-Hydroxyethyl)-4-methylthiazole => 4-Methyl-5-(2-phosphooxyethyl)thiazole. ATP + 5-(2-Hydroxyethyl)-4-methylthiazole <=> ADP + 4-Methyl-5-(2-phosphooxyethyl)thiazole (R04448, EC 2.7.1.50). Catalysed by hydroxyethylthiazole kinase: thiM (DYGSA30_09140).
(2) New starting compound: 4-Amino-5-hydroxymethyl-2-methylpyrimidine => 4-Amino-2-methyl-5-(phosphooxymethyl)pyrimidine. ATP + 4-Amino-5-hydroxymethyl-2-methylpyrimidine <=> ADP + 4-Amino-2-methyl-5-(phosphooxymethyl)pyrimidine (R03471, EC 2.7.1.49). Catalysed by hydroxymethylpyrimidine/phosphomethylpyrimidine kinase: thiD (DYGSA30_24190).
(3) 4-Amino-2-methyl-5-(phosphooxymethyl)pyrimidine => 4-Amino-5-hydroxymethyl-2-methylpyrimidine diphosphate. ATP + 4-Amino-2-methyl-5-(phosphooxymethyl)pyrimidine <=> ADP + 4-Amino-5-hydroxymethyl-2-methylpyrimidine diphosphate (R04509, EC 2.7.4.7). Catalysed by hydroxymethylpyrimidine/phosphomethylpyrimidine kinase: thiD.
(4) 4-Amino-5-hydroxymethyl-2-methylpyrimidine diphosphate + 4-Methyl-5-(2-phosphooxyethyl)thiazole => Thiamin monophosphate. 4-Amino-5-hydroxymethyl-2-methylpyrimidine diphosphate + 4-Methyl-5-(2-phosphooxyethyl)thiazole <=> Diphosphate + Thiamin monophosphate (R03223, EC 2.5.1.3). Catalysed by thiamine-phosphate pyrophosphorylase: thiE (DYGSA30_13900).

Thiamine biosynthesis, prokaryotes, AIR (+ DXP/tyrosine) => TMP/TPP (module M00127, partly present)
(1) Sulfur-carrier protein => Adenylyl-[sulfur-carrier protein]. Reaction R07459. No gene is listed for this step.
(2) Adenylyl-[sulfur-carrier protein] => Thiocarboxy-[sulfur-carrier protein]. Reaction R07461. No gene is listed for this step.
(3) New starting compound: L-Tyrosine => Iminoglycine. Reaction R10246. No gene is listed for this step.
(4) 1-Deoxy-D-xylulose 5-phosphate + Iminoglycine + Thiocarboxy-[sulfur-carrier protein] => 2-[(2R,5Z)-2-Carboxy-4-methylthiazol-5(2H)-ylidene]ethyl phosphate. 1-Deoxy-D-xylulose 5-phosphate + Iminoglycine + Thiocarboxy-[sulfur-carrier protein] <=> 2-[(2R,5Z)-2-Carboxy-4-methylthiazol-5(2H)-ylidene]ethyl phosphate + Sulfur-carrier protein + 2 H2O (R10247, EC 2.8.1.10). Catalysed by thiazole synthase: thiG (DYGSA30_00830).
(5) 2-[(2R,5Z)-2-Carboxy-4-methylthiazol-5(2H)-ylidene]ethyl phosphate => 2-(2-Carboxy-4-methylthiazol-5-yl)ethyl phosphate. Reaction R09977. No gene is listed for this step.
(6) New starting compound: Aminoimidazole ribotide => 4-Amino-2-methyl-5-(phosphooxymethyl)pyrimidine. Aminoimidazole ribotide + S-Adenosyl-L-methionine <=> 4-Amino-2-methyl-5-(phosphooxymethyl)pyrimidine + 5'-Deoxyadenosine + L-Methionine + Formate + CO (R03472, EC 4.1.99.17). Catalysed by phosphomethylpyrimidine synthase: thiC (DYGSA30_13680).
(7) 4-Amino-2-methyl-5-(phosphooxymethyl)pyrimidine => 4-Amino-5-hydroxymethyl-2-methylpyrimidine diphosphate. Reaction R04509 (thiD), as in step 3 of module M00899.
(8) 4-Amino-5-hydroxymethyl-2-methylpyrimidine diphosphate + 2-(2-Carboxy-4-methylthiazol-5-yl)ethyl phosphate => Thiamin monophosphate. 4-Amino-5-hydroxymethyl-2-methylpyrimidine diphosphate + 2-(2-Carboxy-4-methylthiazol-5-yl)ethyl phosphate <=> Thiamin monophosphate + Diphosphate + CO2 (R10712, EC 2.5.1.3). Catalysed by thiamine-phosphate pyrophosphorylase: thiE.
(9) Thiamin monophosphate => Thiamin diphosphate. ATP + Thiamin monophosphate <=> ADP + Thiamin diphosphate (R00617, EC 2.7.4.16). Catalysed by thiamine-monophosphate kinase: thiL (DYGSA30_17720).

Further reactions
  Thiamin monophosphate => Thiamine. Thiamin monophosphate + H2O <=> Thiamine + Orthophosphate (R02135, EC 3.1.3.1, 3.1.3.100). Catalysed by alkaline phosphatase: phoA (DYGSA30_10550); ribosome biogenesis GTPase / thiamine phosphate phosphatase: rsgA (DYGSA30_02110).
  Thiamin diphosphate => Thiamin monophosphate. Thiamin diphosphate + H2O <=> Thiamin monophosphate + Orthophosphate (R00615, EC 3.6.1.-). Catalysed by ribosome biogenesis GTPase / thiamine phosphate phosphatase: rsgA.
  Thiamin diphosphate => Thiamin triphosphate. Thiamin diphosphate + ADP <=> Thiamin triphosphate + AMP (R11319, EC 2.7.4.3). Catalysed by adenylate kinase: adk (DYGSA30_13800).
  D-Glyceraldehyde 3-phosphate + Pyruvate => 1-Deoxy-D-xylulose 5-phosphate. Pyruvate + D-Glyceraldehyde 3-phosphate <=> 1-Deoxy-D-xylulose 5-phosphate + CO2 (R05636, EC 2.2.1.7). Catalysed by 1-deoxy-D-xylulose-5-phosphate synthase: dxs (DYGSA30_45170).
  [Enzyme]-cysteine + L-Cysteine => [Enzyme]-S-sulfanylcysteine. [Enzyme]-cysteine + L-Cysteine <=> [Enzyme]-S-sulfanylcysteine + L-Alanine (R07460, EC 2.8.1.7). Catalysed by cysteine desulfurase: iscS (DYGSA30_43740).

Modules complete in this genome
  Thiamine salvage pathway, HMP/HET => TMP (M00899)
